A KEGG organism pathway
Organism: Vitreoscilla sp. C1 (Prokaryotes > Bacteria > Betaproteobacteria > Vitreoscilla)
Projected from a reference pathway through KEGG orthologs, so not all of it need apply to this organism.

Interactions and regulation (reference wiring, genes placed by orthology)
* Key: -> activation, -| inhibition, => induced expression, =| repressed expression, --- binding, -+- dissociation, ..> indirect effect, -/- lost interaction, ... state change.
* ADP71_14860 [oprD] -> beta-Lactam antibiotics
* beta-Lactam antibiotics -| ADP71_08450 [mrdA]; ADP71_25600 [ftsI]; the complex of ADP71_10560 [acrB]/ADP71_24910 [acrB] + ADP71_10590 [acrA]/ADP71_24920 [acrA] + ADP71_07970 [tolC]/ADP71_10550 [oprM]
* beta-Lactam antibiotics -> ADP71_22870 [ampG] (indirect effect)
* ADP71_22870 [ampG] -> ADP71_24050 [nagZ] (indirect effect)
* ADP71_18580 [porB] -> beta-Lactam antibiotics

Genes
* ADP71_14860: porin OprD [K18093; EC 3.4.21.-]
* ADP71_18580: putative porin [K18133]
* ADP71_22870: hypothetical protein [K08218]
* ADP71_24050: beta-hexosaminidase [K01207; EC 3.2.1.52]
* ADP71_15520: tRNA-splicing ligase RtcB [K18148]
* ADP71_10590: MFP subunit of efflux transporter RND [K03585]
* ADP71_24920: HlyD family secretion protein [K03585]
* ADP71_10560: acriflavin resistance protein [K18138]
* ADP71_24910: multidrug resistance protein [K18138]
* ADP71_10550: outer membrane efflux protein NodT [K18139]
* ADP71_07970: type I secretion outer membrane protein TolC [K12340]
* ADP71_08450: penicillin-binding protein 2 [K05515; EC 3.4.16.4]
* ADP71_25600: penicillin-binding protein 2 [K03587; EC 3.4.16.4]

This pathway is beta-Lactam resistance - Vitreoscilla sp. C1.
KEGG pathway vit01501
Class: Human Diseases > Drug resistance: antimicrobial

The beta-lactam antibiotics are the most widely used group of antibiotics, which exert their effect by interfering with the structural crosslinking of peptidoglycans in bacterial cell walls. Over the past decades, a rapid increase in the number of beta-lactam-resistant clinical isolates is observed. Bacterial resistance to beta-lactam antibiotics can be achieved by any of the following strategies: producing inactivating enzymes called beta-lactamases, altering the beta-lactam targets of penicillin-binding proteins (PBPs), reducing transport of beta-lactams into the periplasmic space via changes in porins, and using the mechanisms for exclusion of beta-lactams by way of efflux pumps. Resistance may result from intrinsic properties of organisms, through gene mutations, and through plasmid- and transposon-specified genes.
